Organism: Volvox reticuliferus. Proteins placed by automatic annotation (unreviewed entries).

Sub-pathway: (R)-lactate from methylglyoxal
Step 1 of 2: lactoylglutathione lyase (EC 4.4.1.5). Genes: Vretifemale_1289 (A0A8J4D9E7)
  (R)-S-lactoylglutathione = methylglyoxal + glutathione [RHEA:19069]

Pathway: methylglyoxal degradation (secondary metabolite metabolism) in Volvox reticuliferus.
